# Carbapenem biosynthesis - Rhizobium rosettiformans
KEGG pathway rros00332
Organism: Rhizobium rosettiformans (Prokaryotes > Bacteria > Alphaproteobacteria > Rhizobium)
Genes are placed on KEGG's reference pathway by orthology. The organism may not use every step.
Class: Metabolism > Biosynthesis of other secondary metabolites

Carbapenems are broad-spectrum beta-lactam antibiotics, which are often considered as the antibiotics of last resort. A naturally occurring carbapenem, thienamycin, was first discovered in Streptomyces cattleya. This diagram shows how a simple carbapenem, carbapenem-3-carboxylate, is synthesized from malonyl-CoA and pyrroline-5-carboxylate. For structurally complex carbapenems, such as thienamycin, olivanic acid, epi-thienamycin and carbapenems of the OA-6129 group, uncertainty remains about the mechanism and timing for the inversion of the C-5 carbapenam bridgehead, the desaturation of the C-2/C-3 bond and the attachment of the C-2 and C-6 side chains.

[Reactions]
- L-Glutamate => L-Glutamyl 5-phosphate. ATP + L-Glutamate <=> ADP + L-Glutamyl 5-phosphate (R00239, EC 2.7.2.11). Catalysed by glutamate 5-kinase: D4A92_05375.
- L-Glutamyl 5-phosphate => L-Glutamate 5-semialdehyde. L-Glutamate 5-semialdehyde + Orthophosphate + NADP+ <=> L-Glutamyl 5-phosphate + NADPH + H+ (R03313, EC 1.2.1.41). Catalysed by glutamate-5-semialdehyde dehydrogenase: D4A92_05380.

[Compounds on the reference map, across all species]
CoA; L-Glutamate; Malonyl-CoA; L-Cysteine; L-Proline; Pantetheine; Pantetheine 4'-phosphate; L-Glutamate 5-semialdehyde; L-Glutamyl 5-phosphate; (S)-1-Pyrroline-5-carboxylate; Thienamycin; (5R)-Carbapen-2-em-3-carboxylate; Epithienamycin E; (2S,5S)-trans-Carboxymethylproline; (3S,5S)-Carbapenam-3-carboxylic acid; 8-Dehydroxythienamycin; Northienamycin; OA-6129 B1; OA-6129 B2; N-Acetylthienamycin; Epithienamycin F; OA-6129 A; OA-6129 C; MM 4550; Deacetylepithienamycin F; C20817; C20818; C20819; 2,3-Dihydrothienamycin; C20821; C20822; C20823

[Related pathways]
- Arginine and proline metabolism
